A KEGG organism pathway
Organism: Methylobacillus flagellatus (Prokaryotes > Bacteria > Betaproteobacteria > Methylobacillus)
Derived from the reference map by orthology, which does not show that the pathway is active here.

[Reaction sequence 1]
(1) UDP => dUDP. dUDP + Thioredoxin disulfide + H2O <=> Thioredoxin + UDP (R02018, EC 1.17.4.1). Catalysed by ribonucleoside-diphosphate reductase alpha chain: Mfla_2541, Mfla_1223; ribonucleoside-diphosphate reductase beta chain: Mfla_1224.
(2) dUDP <=> dUTP. ATP + dUDP <=> ADP + dUTP (R02331, EC 2.7.4.6). Catalysed by nucleoside-diphosphate kinase: Mfla_1624.
(3) dUTP => dUMP. dUTP + H2O <=> dUMP + Diphosphate (R02100, EC 3.6.1.23). Catalysed by dUTP diphosphatase: Mfla_0313.
(4) dUMP => dTMP. dUMP + 5,10-Methylenetetrahydrofolate <=> Dihydrofolate + dTMP (R02101, EC 2.1.1.45). Catalysed by thymidylate synthase: Mfla_0906, Mfla_1050.
(5) dTMP => dTDP. ATP + dTMP <=> ADP + dTDP (R02094, EC 2.7.4.9). Catalysed by dTMP kinase: Mfla_1500.
(6) dTDP <=> dTTP. ATP + dTDP <=> ADP + dTTP (R02093, EC 2.7.4.6). Catalysed by nucleoside-diphosphate kinase: Mfla_1624.

[Reaction sequence 2]
(1) UMP <=> UDP. ATP + UMP <=> ADP + UDP (R00158, EC 2.7.4.22). Catalysed by uridylate kinase: Mfla_1528.
(2) UDP <=> UTP. ATP + UDP <=> ADP + UTP (R00156, EC 2.7.4.6). Catalysed by nucleoside-diphosphate kinase: Mfla_1624.
(3) UTP => CTP. ATP + UTP + Ammonia <=> ADP + Orthophosphate + CTP (R00571, EC 6.3.4.2). Catalysed by CTP synthase: Mfla_1911. Alternatively: ATP + UTP + L-Glutamine + H2O <=> ADP + Orthophosphate + CTP + L-Glutamate (R00573, EC 6.3.4.2). Catalysed by CTP synthase: Mfla_1911.
(4) CTP <=> CDP. ATP + CDP <=> ADP + CTP (R00570, EC 2.7.4.6). Catalysed by nucleoside-diphosphate kinase: Mfla_1624.

[Reaction sequence 3]
(1) ADP => dADP. dADP + Thioredoxin disulfide + H2O <=> Thioredoxin + ADP (R02017, EC 1.17.4.1). Catalysed by ribonucleoside-diphosphate reductase alpha chain: Mfla_2541, Mfla_1223; ribonucleoside-diphosphate reductase beta chain: Mfla_1224.
(2) dADP => dATP. ATP + dADP <=> ADP + dATP (R01137, EC 2.7.4.6). Catalysed by nucleoside-diphosphate kinase: Mfla_1624.
(3) New starting compound: GDP => dGDP. dGDP + Thioredoxin disulfide + H2O <=> GDP + Thioredoxin (R02019, EC 1.17.4.1). Catalysed by ribonucleoside-diphosphate reductase alpha chain: Mfla_2541, Mfla_1223; ribonucleoside-diphosphate reductase beta chain: Mfla_1224.
(4) dGDP => dGTP. ATP + dGDP <=> ADP + dGTP (R01857, EC 2.7.4.6). Catalysed by nucleoside-diphosphate kinase: Mfla_1624.
(5) New starting compound: CDP => dCDP. dCDP + Thioredoxin disulfide + H2O <=> Thioredoxin + CDP (R02024, EC 1.17.4.1). Catalysed by ribonucleoside-diphosphate reductase alpha chain: Mfla_2541, Mfla_1223; ribonucleoside-diphosphate reductase beta chain: Mfla_1224.
(6) dCDP <=> dCTP. ATP + dCDP <=> ADP + dCTP (R02326, EC 2.7.4.6). Catalysed by nucleoside-diphosphate kinase: Mfla_1624.
(7) New starting compound: UDP => dUDP. Reaction R02018 (Mfla_2541, Mfla_1223, Mfla_1224), as in step 1 of reaction sequence 1.
(8) dUDP <=> dUTP. Reaction R02331 (Mfla_1624), as in step 2 of reaction sequence 1.

[Reaction sequence 4]
(1) L-Glutamine => Carbamoyl phosphate. 2 ATP + L-Glutamine + HCO3- + H2O <=> 2 ADP + Orthophosphate + L-Glutamate + Carbamoyl phosphate (R00575, EC 6.3.5.5). Catalysed by carbamoyl-phosphate synthase large subunit: Mfla_0779; carbamoyl-phosphate synthase small subunit: Mfla_0778.
(2) Carbamoyl phosphate => N-Carbamoyl-L-aspartate. Carbamoyl phosphate + L-Aspartate <=> Orthophosphate + N-Carbamoyl-L-aspartate (R01397, EC 2.1.3.2). Catalysed by aspartate carbamoyltransferase catalytic subunit: Mfla_2102.
(3) N-Carbamoyl-L-aspartate <=> (S)-Dihydroorotate. (S)-Dihydroorotate + H2O <=> N-Carbamoyl-L-aspartate (R01993, EC 3.5.2.3). Catalysed by dihydroorotase: Mfla_2103, Mfla_2280.
(4) (S)-Dihydroorotate <=> Orotate. (S)-Dihydroorotate + Quinone <=> Orotate + Hydroquinone (R01868, EC 1.3.5.2). Catalysed by dihydroorotate dehydrogenase: Mfla_0506.
(5) Orotate + 5-Phospho-alpha-D-ribose 1-diphosphate <=> Orotidine 5'-phosphate. Orotidine 5'-phosphate + Diphosphate <=> Orotate + 5-Phospho-alpha-D-ribose 1-diphosphate (R01870, EC 2.4.2.10). Catalysed by orotate phosphoribosyltransferase: Mfla_2485.
(6) Orotidine 5'-phosphate => UMP. Orotidine 5'-phosphate <=> UMP + CO2 (R00965, EC 4.1.1.23). Catalysed by orotidine-5'-phosphate decarboxylase: Mfla_0923, Mfla_1067.

[Further reactions]
  Uracil => UMP. UMP + Diphosphate <=> Uracil + 5-Phospho-alpha-D-ribose 1-diphosphate (R00966, EC 2.4.2.9). Catalysed by pyrimidine operon attenuation protein / uracil phosphoribosyltransferase: Mfla_2101.
  UMP => Uridine. UMP + H2O <=> Uridine + Orthophosphate (R00963, EC 3.1.3.5). Catalysed by 5'/3'-nucleotidase: Mfla_1824.
  Uridine <=> Uracil. Uridine + Orthophosphate <=> Uracil + alpha-D-Ribose 1-phosphate (R01876, EC 2.4.2.2). Catalysed by purine/pyrimidine-nucleoside phosphorylase: Mfla_1707.
  dUMP => dUDP. ATP + dUMP <=> ADP + dUDP (R02098, EC 2.7.4.9). Catalysed by dTMP kinase: Mfla_1500.
  dUMP => Deoxyuridine. dUMP + H2O <=> Deoxyuridine + Orthophosphate (R02102, EC 3.1.3.5). Catalysed by 5'/3'-nucleotidase: Mfla_1824.
  dTMP => Thymidine. dTMP + H2O <=> Thymidine + Orthophosphate (R01569, EC 3.1.3.5). Catalysed by 5'/3'-nucleotidase: Mfla_1824.
  Thymidine <=> Thymine + 2-Deoxy-D-ribose 1-phosphate. Thymidine + Orthophosphate <=> Thymine + 2-Deoxy-D-ribose 1-phosphate (R01570, EC 2.4.2.2). Catalysed by purine/pyrimidine-nucleoside phosphorylase: Mfla_1707.
  dTTP => dTMP. dTTP + H2O <=> dTMP + Diphosphate (R11323, EC 3.6.1.-). Catalysed by nucleoside triphosphate pyrophosphatase: Mfla_2113.
  UTP => UMP. UTP + H2O <=> UMP + Diphosphate (R00662, EC 3.6.1.-). Catalysed by nucleoside triphosphate pyrophosphatase: Mfla_2113.
  CTP => CMP. CTP + H2O <=> CMP + Diphosphate (R00515, EC 3.6.1.-). Catalysed by nucleoside triphosphate pyrophosphatase: Mfla_2113.
  Cytosine <=> Cytidine. Cytidine + Orthophosphate <=> Cytosine + alpha-D-Ribose 1-phosphate (R02296, EC 2.4.2.2). Catalysed by purine/pyrimidine-nucleoside phosphorylase: Mfla_1707.
  CMP => Cytidine. CMP + H2O <=> Cytidine + Orthophosphate (R00511, EC 3.1.3.5). Catalysed by 5'/3'-nucleotidase: Mfla_1824.
  CMP <=> CDP. ATP + CMP <=> ADP + CDP (R00512, EC 2.7.4.25). Catalysed by CMP/dCMP kinase: Mfla_0928, Mfla_1072.
  dCMP => Deoxycytidine. dCMP + H2O <=> Deoxycytidine + Orthophosphate (R01664, EC 3.1.3.5). Catalysed by 5'/3'-nucleotidase: Mfla_1824.
  dCMP <=> dCDP. ATP + dCMP <=> ADP + dCDP (R01665, EC 2.7.4.25). Catalysed by CMP/dCMP kinase: Mfla_0928, Mfla_1072.
  2'-Deoxy-5-hydroxymethylcytidine-5'-diphosphate => 2'-Deoxy-5-hydroxymethylcytidine-5'-triphosphate. 2'-Deoxy-5-hydroxymethylcytidine-5'-diphosphate + ATP <=> 2'-Deoxy-5-hydroxymethylcytidine-5'-triphosphate + ADP (R00139, EC 2.7.4.6). Catalysed by nucleoside-diphosphate kinase: Mfla_1624.
  dCTP => dUTP. dCTP + H2O <=> dUTP + Ammonia (R02325, EC 3.5.4.13). Catalysed by dCTP deaminase: Mfla_0916, Mfla_1060.
  3'-UMP => Uridine. 3'-UMP + H2O <=> Uridine + Orthophosphate (R01877, EC 3.1.3.6). Catalysed by 5'/3'-nucleotidase: Mfla_1824.
  3'-CMP => Cytidine. 3'-CMP + H2O <=> Cytidine + Orthophosphate (R02370, EC 3.1.3.6). Catalysed by 5'/3'-nucleotidase: Mfla_1824.

The pathway described above: Pyrimidine metabolism - Methylobacillus flagellatus
KEGG pathway mfa00240
Class: Metabolism > Nucleotide metabolism

[Modules complete in this genome]
  Pyrimidine ribonucleotide biosynthesis, UMP => UDP/UTP,CDP/CTP (M00052)
  Deoxyribonucleotide biosynthesis, ADP/GDP/CDP/UDP => dATP/dGTP/dCTP/dUTP (M00053)
  Pyrimidine deoxyribonucleotide biosynthesis, UDP => dTTP (M00938)
